gluconeogenesis I

Organism: Panicum virgatum
Source: SwitchgrassCyc enzyme list, placed on PMN pathways by enzyme name (computationally predicted pathway/genome database)

Reactions in order:
1. (S)-malate + NAD+ <=> oxaloacetate + NADH + H+ (EC 1.1.1.37; MALATE-DEH-RXN)
   enzyme: malate dehydrogenase, encoded by Pavir.7KG279000, Pavir.2KG446000, Pavir.6NG362700, Pavir.6NG143300, Pavir.2KG540400, Pavir.5NG473400, Pavir.5NG491300, Pavir.5NG039100, Pavir.3NG180387, Pavir.3NG180401, Pavir.3NG266700, Pavir.9KG186800, Pavir.3NG177216, Pavir.9KG307474, Pavir.6KG272200, Pavir.3KG164800, Pavir.3KG217600, Pavir.6KG413200, Pavir.3KG562000, Pavir.3KG217500, Pavir.5KG515900, Pavir.7NG273600, Pavir.5KG055100, Pavir.5KG546100, Pavir.2NG600600, Pavir.9NG587114, Pavir.9NG074500, Pavir.2NG499600, Pavir.9NG301600
2. oxaloacetate + ATP <=> CO2 + phosphoenolpyruvate + ADP (EC 4.1.1.49; PEPCARBOXYKIN-RXN)
   enzyme: phosphoenolpyruvate carboxykinase (ATP), encoded by Pavir.7KG326200, Pavir.9KG517100, Pavir.7NG316224, Pavir.9NG671314
3. (S)-malate + NAD+ => pyruvate + CO2 + NADH (EC 1.1.1.38; 1.1.1.39-RXN)
   enzyme: malate dehydrogenase, NAD-requiring, encoded by Pavir.2KG446000, Pavir.2NG499600
4. (S)-malate + NADP+ => pyruvate + CO2 + NADPH (EC 1.1.1.40; MALIC-NADP-RXN)
   enzyme: malate dehydrogenase, encoded by Pavir.7KG279000, Pavir.2KG446000, Pavir.6NG362700, Pavir.6NG143300, Pavir.2KG540400, Pavir.5NG473400, Pavir.5NG491300, Pavir.5NG039100, Pavir.3NG180387, Pavir.3NG180401, Pavir.3NG266700, Pavir.9KG186800, Pavir.3NG177216, Pavir.9KG307474, Pavir.6KG272200, Pavir.3KG164800, Pavir.3KG217600, Pavir.6KG413200, Pavir.3KG562000, Pavir.3KG217500, Pavir.5KG515900, Pavir.7NG273600, Pavir.5KG055100, Pavir.5KG546100, Pavir.2NG600600, Pavir.9NG587114, Pavir.9NG074500, Pavir.2NG499600, Pavir.9NG301600
5. H2O + pyruvate + ATP <=> 2 H+ + phosphate + phosphoenolpyruvate + AMP (EC 2.7.9.2; PEPSYNTH-RXN)
   no enzyme is linked to this step in the database
   follows step 3
6. phosphoenolpyruvate + H2O <=> 2-phospho-D-glycerate (EC 4.2.1.11; 2PGADEHYDRAT-RXN)
   enzyme: enolase, encoded by Pavir.4KG019900, Pavir.4KG019700, Pavir.6NG090018, Pavir.2KG183300, Pavir.2KG317000, Pavir.3NG173100, Pavir.9KG501300, Pavir.3KG383700, Pavir.9NG706800, Pavir.4NG033600, Pavir.4NG032400, Pavir.2NG309503
   follows step 2
7. 2-phospho-D-glycerate <=> 3-phospho-D-glycerate (EC 5.4.2.12; 3PGAREARR-RXN)
   enzyme: 2,3-bisphosphoglycerate-independent phosphoglycerate mutase, encoded by Pavir.1NG412500, Pavir.3NG187863, Pavir.5NG558400, Pavir.9KG430000, Pavir.3KG448300, Pavir.5KG227700, Pavir.5KG594900, Pavir.9NG598728, Pavir.9NG598714
8. 3-phospho-D-glycerate + ATP <=> 3-phospho-D-glyceroyl phosphate + ADP (EC 2.7.2.3; PHOSGLYPHOS-RXN)
   enzyme: phosphoglycerate kinase, encoded by Pavir.4KG359776, Pavir.1NG064600, Pavir.9KG200000, Pavir.3NG079559, Pavir.3KG372762, Pavir.1KG072100, Pavir.8NG239507, Pavir.9NG326300, Pavir.4NG276011
9. H+ + 3-phospho-D-glyceroyl phosphate + NADH <=> D-glyceraldehyde 3-phosphate + phosphate + NAD+ (EC 1.2.1.12; GAPOXNPHOSPHN-RXN)
   enzyme: glyceraldehyde-3-phosphate dehydrogenase, encoded by Pavir.7KG187300, Pavir.6NG019600, Pavir.6NG038600, Pavir.1NG066000, Pavir.1NG119400, Pavir.1NG170138, Pavir.5NG493500, Pavir.5NG132200, Pavir.3NG258063, Pavir.9KG550900, Pavir.6KG023500, Pavir.3KG325100, Pavir.1KG073700, Pavir.5KG548300, Pavir.7NG178500, Pavir.5KG124900, Pavir.9NG085000, Pavir.9NG759977
10. glycerone phosphate <=> D-glyceraldehyde 3-phosphate (EC 5.3.1.1; TRIOSEPISOMERIZATION-RXN)
   enzyme: triose-phosphate isomerase, encoded by Pavir.2KG381700, Pavir.5NG089900, Pavir.5NG582700, Pavir.3KG264452, Pavir.5KG089300, Pavir.5KG621500, Pavir.2NG450900
   follows step 11
11. glycerone phosphate + D-glyceraldehyde 3-phosphate <=> β-D-fructofuranose 1,6-bisphosphate (EC 4.1.2.13; F16ALDOLASE-RXN)
   enzyme: fructose-bisphosphate aldolase, encoded by Pavir.8KG064300, Pavir.4KG304400, Pavir.1NG457400, Pavir.5NG135800, Pavir.5NG012556, Pavir.3NG030100, Pavir.3KG041253, Pavir.1KG219100, Pavir.5KG704300, Pavir.5KG128900, Pavir.8NG060400, Pavir.4NG198500
   follows step 9
12. β-D-fructofuranose 1,6-bisphosphate + H2O => β-D-fructofuranose 6-phosphate + phosphate (EC 3.1.3.11; F16BDEPHOS-RXN; location: periplasm (sensu Gram-negative Bacteria), cytosol)
   enzyme: fructose-1,6-bisphosphatase, encoded by Pavir.8KG315000, Pavir.4KG356400, Pavir.5NG110100, Pavir.3NG140753, Pavir.9KG500300, Pavir.3KG122783, Pavir.5KG658300, Pavir.9NG705800, Pavir.4NG273000
13. β-D-fructofuranose 6-phosphate <=> α-D-glucose 6-phosphate (EC 5.3.1.9; PGLUCISOM-RXN)
   enzyme: glucose-6-phosphate isomerase, encoded by Pavir.9NG088019, Pavir.8KG205900, Pavir.2KG357400, Pavir.9KG274926, Pavir.9KG316380, Pavir.2NG361400

Genes (115): Pavir.7KG279000, Pavir.2KG446000, Pavir.6NG362700, Pavir.6NG143300, Pavir.2KG540400, Pavir.5NG473400, Pavir.5NG491300, Pavir.5NG039100, Pavir.3NG180387, Pavir.3NG180401, Pavir.3NG266700, Pavir.9KG186800, Pavir.3NG177216, Pavir.9KG307474, Pavir.6KG272200, Pavir.3KG164800, Pavir.3KG217600, Pavir.6KG413200, Pavir.3KG562000, Pavir.3KG217500, Pavir.5KG515900, Pavir.7NG273600, Pavir.5KG055100, Pavir.5KG546100, Pavir.2NG600600, Pavir.9NG587114, Pavir.9NG074500, Pavir.2NG499600, Pavir.9NG301600, Pavir.7KG326200, Pavir.9KG517100, Pavir.7NG316224, Pavir.9NG671314, Pavir.4KG019900, Pavir.4KG019700, Pavir.6NG090018, Pavir.2KG183300, Pavir.2KG317000, Pavir.3NG173100, Pavir.9KG501300, Pavir.3KG383700, Pavir.9NG706800, Pavir.4NG033600, Pavir.4NG032400, Pavir.2NG309503, Pavir.1NG412500, Pavir.3NG187863, Pavir.5NG558400, Pavir.9KG430000, Pavir.3KG448300, Pavir.5KG227700, Pavir.5KG594900, Pavir.9NG598728, Pavir.9NG598714, Pavir.4KG359776, Pavir.1NG064600, Pavir.9KG200000, Pavir.3NG079559, Pavir.3KG372762, Pavir.1KG072100, Pavir.8NG239507, Pavir.9NG326300, Pavir.4NG276011, Pavir.7KG187300, Pavir.6NG019600, Pavir.6NG038600, Pavir.1NG066000, Pavir.1NG119400, Pavir.1NG170138, Pavir.5NG493500, Pavir.5NG132200, Pavir.3NG258063, Pavir.9KG550900, Pavir.6KG023500, Pavir.3KG325100, Pavir.1KG073700, Pavir.5KG548300, Pavir.7NG178500, Pavir.5KG124900, Pavir.9NG085000, Pavir.9NG759977, Pavir.2KG381700, Pavir.5NG089900, Pavir.5NG582700, Pavir.3KG264452, Pavir.5KG089300, Pavir.5KG621500, Pavir.2NG450900, Pavir.8KG064300, Pavir.4KG304400, Pavir.1NG457400, Pavir.5NG135800, Pavir.5NG012556, Pavir.3NG030100, Pavir.3KG041253, Pavir.1KG219100, Pavir.5KG704300, Pavir.5KG128900, Pavir.8NG060400, Pavir.4NG198500, Pavir.8KG315000, Pavir.4KG356400, Pavir.5NG110100, Pavir.3NG140753, Pavir.9KG500300, Pavir.3KG122783, Pavir.5KG658300, Pavir.9NG705800, Pavir.4NG273000, Pavir.9NG088019, Pavir.8KG205900, Pavir.2KG357400, Pavir.9KG274926, Pavir.9KG316380, Pavir.2NG361400

Identifier: GLUCONEO-PWY
Pathway class: Gluconeogenesis
Linked pathways: (S)-malate -> acetyl-CoA + H2O + glyoxylate => H+ + (S)-malate + coenzyme A
Evidence in the reference record: experimental

Summary (from the reference record of this pathway):
Gluconeogenesis is the generation of glucose from non-sugar carbon substrates like pyruvate, lactate, glycerol and a variety of amino acids. The conversion of amino acids into sugars occurs through the release of acetyl-CoA during their oxidation (e.g. fatty acid β-oxidation II (peroxisome)), which is then converted into oxaloacetate via the glyoxylate cycle. Pyruvate orthophosphate dikinase (PPDK), which catalyzes the conversion of pyruvate into phosphoenolpyruvate (PEP), is known for its role in C4 photosynthesis but has no established function in C3 plants. In Arabidopsis thaliana, one gene is thought to encode this enzyme. It has been proposed that it might provide a source of PEP to gluconeogenesis although this remains to be ascertained [PMID 16915520]. Although many of the steps in the gluconeogenesis pathways are shared with those of the glycolysis IV (plant cytosol), gluconeogenesis cannot be considered as a reversible occurrence of glycolysis because the three irreversible steps in glycolysis are bypassed in gluconeogenesis. Indeed, this mechanism ensures that both pathways do not function at the same time. One of these bypasses is the conversion step from fructose 1,6-bisphosphate to β-D-fructofuranose 6-phosphate: the glycolytic reaction is irreversibly catalyzed by phosphofructokinase, whereas, in gluconeogenesis, this is performed by a fructose-1.6-bisphosphatase. Further details concerning the regulation of gluconeogenesis/glycolysis can be found in. Note: The existence of this pathway in poplar has been computationally predicted. A preliminary review by a curator, based on various criteria, indicates that the pathway might be relevant in poplar. Nevertheless, the existence of this pathway in poplar has not been experimentally verified. For more information on the pathway please refer to the corresponding PlantCyc pathway linked to this page.
